Alpha-ribazole biosynthesis in Sulfitobacter undariae

Class: Nucleoside biosynthesis. Proteins placed by automatic annotation (unreviewed entries).

Sub-pathway: alpha-ribazole from 5,6-dimethylbenzimidazole
Step 1 of 2: nicotinate-nucleotide--dimethylbenzimidazole phosphoribosyltransferase (EC 2.4.2.21). Genes: cobT (GGR95_001229, A0A7W6E8A1)
  5,6-dimethylbenzimidazole + nicotinate beta-D-ribonucleotide = alpha-ribazole 5'-phosphate + nicotinate + H(+) [RHEA:11196]
